Organism: Lacimicrobium alkaliphilum. Proteins placed by automatic annotation (unreviewed entries).

Sub-pathway: FMN from riboflavin (ATP route)
Step 1 of 1: riboflavin kinase (EC 2.7.1.26); FAD synthase (EC 2.7.7.2). Genes: AT746_13540 (A0A0U2ZLH7)
  riboflavin + ATP = FMN + ADP + H(+) [RHEA:14357]
  FMN + ATP + H(+) = FAD + diphosphate [RHEA:17237]

Pathway: FMN biosynthesis (cofactor biosynthesis) in Lacimicrobium alkaliphilum.
